# Lj3g3v0428760 targets

Organism: Lotus japonicus
Source: PlantRegMap
Method: promoter motif matches that lie in conserved elements or pass the FunTFBS conservation filter

Targets with a functional binding site (FunTFBS) (73):
Lj0g3v0001839, Lj0g3v0034829, Lj0g3v0045239, Lj0g3v0059079, Lj0g3v0059099, Lj0g3v0059109, Lj0g3v0059119, Lj0g3v0066939, Lj0g3v0112209, Lj0g3v0124809, Lj0g3v0133529, Lj0g3v0150149, Lj0g3v0160189, Lj0g3v0162599, Lj0g3v0169659, Lj0g3v0169669, Lj0g3v0184569, Lj0g3v0217709, Lj0g3v0231769, Lj0g3v0269389, Lj0g3v0278659, Lj0g3v0278669, Lj0g3v0299869, Lj0g3v0345339.3, Lj1g3v1091290,
Lj1g3v1290380, Lj1g3v1381010, Lj1g3v1526260, Lj1g3v1930230, Lj1g3v2809200, Lj1g3v3137760, Lj1g3v3137770, Lj1g3v3137780, Lj1g3v4002590, Lj1g3v4290130, Lj1g3v4316360, Lj1g3v4450490, Lj1g3v5032350, Lj2g3v0854120, Lj2g3v1058090, Lj2g3v1069120, Lj2g3v1550580, Lj2g3v1574270, Lj2g3v1670840, Lj2g3v2828840, Lj2g3v3121040, Lj2g3v3336090, Lj3g3v0323390, Lj3g3v0424010, Lj3g3v0424030,
Lj3g3v0429240, Lj3g3v0614800, Lj3g3v0965850, Lj3g3v1527750, Lj3g3v1527760, Lj3g3v1993680, Lj3g3v2577170, Lj3g3v2809750, Lj4g3v0451060, Lj4g3v0633580, Lj4g3v2120570, Lj4g3v2310330, Lj4g3v2410520, Lj4g3v2754230, Lj4g3v2775590, Lj5g3v0528870, Lj5g3v2056280, Lj5g3v2258280, Lj6g3v0184230, Lj6g3v0326340, Lj6g3v0365860.2, Lj6g3v0497370, Lj6g3v1984660

Targets with a motif in a conserved element (350):
Lj3g3v3006420, Lj6g3v1995790, Lj0g3v0308769, Lj0g3v0315569, Lj0g3v0360719, Lj6g3v2258880, Lj0g3v0306499, Lj3g3v0224060, Lj5g3v1853230, Lj0g3v0270569, Lj4g3v0385880, Lj0g3v0317149, Lj0g3v0350519, Lj0g3v0332779, Lj0g3v0339539, Lj0g3v0340139, Lj0g3v0318219, Ljchlorog3v0015670, Ljmitog3v0000780, Lj1g3v2822690, Lj0g3v0335659, Lj3g3v0235160, Lj5g3v0369980, Lj0g3v0059569, Lj0g3v0308449,
Lj1g3v0270320, Lj4g3v3093830, Lj2g3v2039960, Lj0g3v0297329, Ljchlorog3v0011490, Lj0g3v0364229, Lj0g3v0308629, Lj0g3v0347319, Lj0g3v0053229, Lj4g3v0473620, Lj0g3v0349639, Lj0g3v0332769, Ljchlorog3v0015200, Lj0g3v0264839, Lj0g3v0332829, Lj4g3v1319010, Lj0g3v0317139, Lj0g3v0036499, Lj0g3v0300419, Lj0g3v0052789, Lj0g3v0244459, Lj1g3v1147490, Lj0g3v0345949, Lj2g3v1014320, Lj0g3v0052759,
Lj0g3v0270549, Lj4g3v1331350, Lj1g3v4226910, Lj0g3v0345549, Ljchlorog3v0015040, Lj5g3v1017050, Lj2g3v2051160, Lj5g3v1003490, Lj1g3v5062760, Lj2g3v2292680, Ljchlorog3v0015210, Lj0g3v0340289, Lj0g3v0355779, Lj0g3v0339899, Ljchlorog3v0000980, Lj0g3v0353189, Lj0g3v0326379, Lj4g3v2249010, Ljmitog3v0000350, Lj1g3v0626400, Lj0g3v0313189, Lj3g3v0235150, Lj1g3v2392230, Lj1g3v4419820, Lj3g3v2286500,
Lj0g3v0356259, Lj0g3v0311019, Lj0g3v0332809, Lj0g3v0105559, Lj0g3v0332789, Lj0g3v0362209, Lj0g3v0261999, Lj0g3v0357749, Lj0g3v0270539, Lj0g3v0299199, Lj0g3v0052599, Lj0g3v0057939, Lj0g3v0235889, Lj0g3v0216939, Ljchlorog3v0015050, Lj6g3v2258870, Lj0g3v0309629, Lj0g3v0310859, Lj0g3v0295779, Lj1g3v1788310, Lj6g3v1918180, Lj0g3v0214719, Lj0g3v0346109, Lj0g3v0357779, Lj6g3v0378000,
Lj2g3v1988800, Lj0g3v0242709, Lj0g3v0318819, Lj0g3v0318809, Lj0g3v0362159, Lj0g3v0360409, Lj0g3v0327419, Lj6g3v2272080, Lj0g3v0084269, Lj0g3v0353929, Lj0g3v0362219, Lj1g3v3330460, Lj0g3v0055349, Lj0g3v0364319, Lj1g3v0270330, Lj0g3v0100509, Lj0g3v0327399, Lj5g3v0109890, Lj2g3v1536280, Lj0g3v0302909, Lj0g3v0296089, Lj1g3v4495350, Lj1g3v4450300, Lj4g3v2819910, Lj0g3v0311069,
Lj0g3v0327299, Lj0g3v0354289, Ljchlorog3v0011500, Lj2g3v2537520, Lj0g3v0313199, Ljchlorog3v0015180, Lj0g3v0361579, Lj5g3v1003480, Lj0g3v0323839, Lj0g3v0339909, Lj0g3v0308779, Lj1g3v0117730, Lj0g3v0292159, Lj4g3v1331580, Lj1g3v1112780, Lj0g3v0057929, Lj1g3v0806440, Lj0g3v0331889, Lj0g3v0339549, Lj0g3v0319469, Lj1g3v3102660, Lj0g3v0052799, Lj0g3v0296119, Ljchlorog3v0011520, Lj4g3v0153790,
Lj0g3v0361049, Lj0g3v0303589, Lj0g3v0348469, Lj5g3v2179650, Lj5g3v0875720, Lj6g3v0607160, Lj0g3v0052609, Lj1g3v4419810, Lj0g3v0118549, Lj0g3v0192109, Lj0g3v0302189, Lj5g3v1498100, Lj0g3v0294059, Lj6g3v2272070, Lj2g3v2958550, Lj0g3v0111219, Lj0g3v0036519, Lj0g3v0287589, Lj5g3v0616180, Lj0g3v0322119, Lj1g3v2110450, Lj0g3v0111229, Lj3g3v3241050, Lj0g3v0325289, Lj0g3v0088409,
Lj0g3v0338809, Lj0g3v0354819, Lj5g3v0658230, Lj1g3v2822700, Lj0g3v0341929, Lj1g3v4215500, Lj0g3v0052749, Lj6g3v0669970, Lj5g3v1864570, Lj0g3v0300539, Lj0g3v0162459, Lj6g3v0607170, Lj0g3v0306099, Lj0g3v0341119, Lj3g3v2576120, Lj0g3v0291079, Lj5g3v1131850, Lj0g3v0078879, Lj0g3v0320139, Lj6g3v1067120, Lj0g3v0358609, Lj0g3v0354459, Lj0g3v0227399, Lj5g3v0962970, Lj0g3v0317499,
Lj0g3v0326809, Lj0g3v0022029, Lj0g3v0290059, Lj0g3v0290929, Lj0g3v0295899, Lj0g3v0289979, Lj0g3v0318969, Lj0g3v0332819, Lj0g3v0340429, Lj0g3v0024329, Lj0g3v0289349, Lj0g3v0052739, Lj4g3v0412670, Lj0g3v0361699, Lj3g3v1855810, Lj0g3v0355719, Lj4g3v1214790, Ljchlorog3v0005230, Lj0g3v0357049, Lj0g3v0291929, Lj0g3v0337189, Lj4g3v1331170, Lj0g3v0360359, Lj0g3v0299729, Lj0g3v0356769,
Lj0g3v0360349, Lj2g3v1242390, Lj3g3v2172640, Lj5g3v0308900, Lj0g3v0346379, Lj0g3v0161989, Lj0g3v0359509, Lj0g3v0339389, Lj1g3v2822730, Lj0g3v0062469, Lj6g3v0647470, Lj0g3v0330739, Lj4g3v1331570, Lj0g3v0290839, Lj0g3v0296299, Lj0g3v0291279, Ljchlorog3v0015240, Lj0g3v0007839, Ljchlorog3v0011110, Lj1g3v3330230, Lj0g3v0052769, Lj0g3v0277399, Lj0g3v0331069, Lj6g3v1929390, Lj0g3v0308829,
Lj0g3v0360229, Lj0g3v0212579, Lj4g3v1983380, Lj6g3v0927170, Lj1g3v4765050, Lj0g3v0294379, Lj3g3v3752060, Lj0g3v0352719, Lj1g3v3329640, Lj4g3v2667390, Lj0g3v0339819, Lj0g3v0346909, Lj1g3v3407660, Lj0g3v0351539, Lj0g3v0327409, Lj0g3v0322909, Lj0g3v0319919, Lj1g3v4765040, Lj0g3v0162649, Lj0g3v0103879, Lj5g3v0308940, Lj0g3v0363259, Lj0g3v0354639, Lj0g3v0348479, Lj0g3v0343959,
Lj0g3v0110339, Lj3g3v0826120, Lj2g3v2002010, Lj0g3v0115049, Lj0g3v0315129, Lj1g3v2822660, Ljchlorog3v0015190, Lj4g3v0654490, Lj3g3v0668970, Lj0g3v0346589, Lj0g3v0319159, Lj0g3v0361059, Lj0g3v0320479, Lj0g3v0328799, Lj5g3v1208470, Lj1g3v1091450, Lj0g3v0344069, Lj1g3v4764980, Lj3g3v2927390, Lj5g3v1131840, Lj0g3v0060719, Lj0g3v0327029, Lj0g3v0355739, Lj0g3v0317469, Lj0g3v0083019,
Lj0g3v0311289, Lj0g3v0319429, Lj0g3v0345139, Lj4g3v2140270, Lj0g3v0192499, Lj0g3v0342159, Lj3g3v0429470, Lj0g3v0078899, Lj0g3v0330099, Lj0g3v0327739, Lj2g3v2958540, Lj0g3v0357789, Lj1g3v4764990, Lj0g3v0309379, Lj0g3v0362749, Lj6g3v0885360, Lj0g3v0308689, Lj0g3v0297129, Lj1g3v3975180, Lj4g3v1331560, Lj2g3v1499340, Lj1g3v4129300, Lj0g3v0348079, Lj0g3v0357819, Lj0g3v0219219,
Lj0g3v0140899, Lj0g3v0351469, Lj3g3v0323220, Lj0g3v0348569, Lj0g3v0313589, Lj0g3v0331839, Lj4g3v1329400, Lj0g3v0322879, Lj5g3v0308960, Lj0g3v0312669, Lj6g3v1078110, Lj0g3v0015599, Lj0g3v0103599, Ljchlorog3v0011510, Lj1g3v4579120, Lj0g3v0330889, Lj0g3v0290689, Lj0g3v0018229, Lj3g3v3315970, Lj0g3v0138769, Lj0g3v0329049, Lj4g3v0998920, Lj0g3v0295659, Lj3g3v1606150, Lj0g3v0145109
